# Predicted complex ADAM7-RTCA
Organism: Homo sapiens
Complex Portal accession: CPX-22550

Components:
1. RTCA (RNA 3'-terminal phosphate cyclase, UniProt O00442)
2. ADAM7 (Disintegrin and metalloproteinase domain-containing protein 7, UniProt Q9H2U9)

hu.MAP: huMAP3_06714.1
Evidence: machine learning method evidence used in automatic assertion (ECO:0008004)